Carbohydrate-active enzymes of one genome, by CAZy family (locus or protein name [GenBank protein]).
Glycoside Hydrolases (GH) in 74 proteins; GlycosylTransferases (GT) in 42 proteins; Polysaccharide Lyases (PL) in 1 proteins; Carbohydrate Esterases (CE) in 6 proteins; Auxiliary Activitys (AA) in 1 proteins; Carbohydrate-Binding Modules (CBM) in 16 proteins

GH1
  ACS9EU_01830 [YDK15598.1]
  ACS9EU_01290 [YDK15496.1]
  ACS9EU_19005 [YDK14571.1]
  ACS9EU_12335 [YDK13343.1]
  ACS9EU_00940 (BglA) [YDK15429.1]
  ACS9EU_04150 [YDK16024.1]
  ACS9EU_02965 [YDK15804.1]
GH2
  ACS9EU_14135 [YDK13674.1]
GH3
  ACS9EU_09625 [YDK17034.1]
  ACS9EU_04190 (BglX) [YDK16032.1]
  ACS9EU_10520 (NagZ) [YDK17196.1]
GH4
  ACS9EU_09825 [YDK17069.1]
  ACS9EU_02745 [YDK15761.1]
  ACS9EU_19160 [YDK14601.1]
GH5
  ACS9EU_16580 [YDK14134.1]
GH8
  ACS9EU_20425 [YDK17533.1]
  ACS9EU_20465 (BcsZ) [YDK17535.1]
GH13
  ACS9EU_01110 [YDK15461.1]
  ACS9EU_07665 (TreY) [YDK16669.1]
  ACS9EU_20290 [YDK14809.1]
  ACS9EU_16820 (TreC) [YDK14178.1]
  ACS9EU_05120 (AmyA) [YDK16201.1]
  ACS9EU_06735 [YDK16494.1]
GH18
  ACS9EU_09985 [YDK17100.1]
GH18+CBM5+CBM5
  ACS9EU_11750 [YDK13228.1]
GH19+CBM73
  ACS9EU_11740 [YDK13226.1]
GH20
  ACS9EU_16800 [YDK14175.1]
GH23
  ACS9EU_00605 (MltC) [YDK17367.1]
  ACS9EU_11745 (IagB) [YDK13227.1]
  ACS9EU_05895 (EmtA) [YDK16339.1]
  ACS9EU_02610 (MltF) [YDK15734.1]
  ACS9EU_16055 (SltY) [YDK14036.1]
GH23+CBM50+CBM50
  ACS9EU_15025 (MltD) [YDK13845.1]
GH24
  ACS9EU_10295 [YDK17460.1]
  ACS9EU_12040 [YDK13284.1]
  ACS9EU_22705 [YDK15255.1]
  ACS9EU_20530 (fragment) [YDK14848.1]
GH28
  ACS9EU_07760 [YDK16687.1]
GH31
  ACS9EU_18845 (YicI) [YDK14540.1]
  ACS9EU_12310 [YDK13338.1]
  ACS9EU_19610 [YDK14683.1]
GH32
  ACS9EU_07590 [YDK16655.1]
  ACS9EU_01230 [YDK15484.1]
GH36
  ACS9EU_19740 [YDK14709.1]
GH37
  ACS9EU_05915 [YDK16342.1]
  ACS9EU_20545 [YDK14851.1]
GH38
  ACS9EU_12800 (MngB) [YDK13428.1]
GH42
  ACS9EU_11075 [YDK17301.1]
GH43
  ACS9EU_15550 [YDK13940.1]
GH43+CBM91
  ACS9EU_16720 [YDK14161.1]
  ACS9EU_11260 [YDK17332.1]
GH53
  ACS9EU_11080 [YDK17302.1]
GH65
  ACS9EU_06770 [YDK16501.1]
GH73
  ACS9EU_10655 (FlgJ) [YDK17221.1]
GH77
  ACS9EU_21020 (MalQ) [YDK14942.1]
GH88
  ACS9EU_00325 [YDK15321.1]
GH102
  ACS9EU_01425 (MltA) [YDK15519.1]
GH103
  ACS9EU_01910 (MltB) [YDK15614.1]
GH105
  ACS9EU_05460 (BglB) [YDK17414.1]
GH154
  ACS9EU_00315 [YDK15319.1]
GH186
  ACS9EU_08035 [YDK16737.1]
  ACS9EU_10810 (MdoG) [YDK17251.1]
GHnc
  ACS9EU_13155 (RlpA) [YDK13487.1]
  ACS9EU_06875 [YDK16522.1]
  ACS9EU_19130 [YDK14595.1]
  ACS9EU_10570 (YceG) [YDK17204.1]
  ACS9EU_06895 [YDK16525.1]
  ACS9EU_20295 [YDK14810.1]
GT2
  ACS9EU_04535 (WcaA) [YDK16099.1]
  ACS9EU_18725 [YDK14517.1]
  ACS9EU_00475 (PgaC) [YDK15350.1]
  ACS9EU_20720 [YDK14883.1]
  ACS9EU_04555 (WcaE) [YDK16103.1]
  ACS9EU_20645 (ArnC) [YDK17537.1]
  ACS9EU_18735 [YDK14519.1]
  ACS9EU_10805 (MdoH) [YDK17250.1]
  ACS9EU_04625 [YDK16116.1]
  ACS9EU_20455 (BcsA) [YDK14834.1]
  ACS9EU_18650 [YDK14502.1]
GT4
  ACS9EU_18715 [YDK14515.1]
  ACS9EU_04610 (WcaL) [YDK16113.1]
  ACS9EU_18720 [YDK14516.1]
  ACS9EU_04580 (WcaI) [YDK16107.1]
  ACS9EU_04650 [YDK16121.1]
GT5
  ACS9EU_20980 (GlgA) [YDK17539.1]
GT9
  ACS9EU_18710 (RfaQ) [YDK14514.1]
  ACS9EU_07020 [YDK16546.1]
  ACS9EU_18655 [YDK14503.1]
  ACS9EU_18680 (RfaF) [YDK14508.1]
  ACS9EU_18685 (RfaC) [YDK14509.1]
GT19
  ACS9EU_15175 (LpxB) [YDK13869.1]
GT20
  ACS9EU_05320 (OtsA) [YDK16233.1]
GT26
  ACS9EU_18530 (WecG) [YDK14481.1]
GT28
  ACS9EU_15650 (MurG) [YDK13959.1]
GT30
  ACS9EU_18730 (WaaA) [YDK14518.1]
GT35
  ACS9EU_20985 (GlgP) [YDK14935.1]
  ACS9EU_21015 (MalP) [YDK14941.1]
GT51
  ACS9EU_21985 (MtgA) [YDK15123.1]
  ACS9EU_12835 (SdhB) [YDK13435.1]
  ACS9EU_15350 (MrcB) [YDK13904.1]
  ACS9EU_02760 (PbpC) [YDK15764.1]
  ACS9EU_21120 (MrcA) [YDK14962.1]
GT56
  ACS9EU_18540 [YDK14483.1]
GT73
  ACS9EU_18695 [YDK14511.1]
GT83
  ACS9EU_20660 (ArnT) [YDK14872.1]
GT119
  ACS9EU_13150 (MrdB) [YDK13486.1]
  ACS9EU_15655 (FtsW) [YDK13960.1]
GT120
  ACS9EU_18535 (WzyE) [YDK14482.1]
GT121
  ACS9EU_18700 [YDK14512.1]
GTnc
  ACS9EU_04545 (WcaC) [YDK16101.1]
PL22
  ACS9EU_01200 [YDK15478.1]
CE4
  ACS9EU_11160 (PuuE) [YDK17469.1]
CE4+GH153
  ACS9EU_00480 (PgaB) [YDK15351.1]
CE8
  ACS9EU_12620 [YDK13399.1]
CE9
  ACS9EU_13000 (NagA) [YDK13464.1]
CE11
  ACS9EU_15620 (LpxC) [YDK13953.1]
CEnc
  ACS9EU_09820 (ChbG) [YDK17068.1]
AA10+CBM73
  ACS9EU_16795 (GbpA) [YDK14174.1]
CBM5
  ACS9EU_00110 [YDK15281.1]
CBM34+GH13
  ACS9EU_14455 (MalZ) [YDK13737.1]
CBM48+GH13
  ACS9EU_20965 (GlgB) [YDK14932.1]
  ACS9EU_20970 (GlgX) [YDK14933.1]
  ACS9EU_07660 (TreZ) [YDK16668.1]
  ACS9EU_07670 (GlgX) [YDK16670.1]
CBM50
  ACS9EU_01005 (ActS) [YDK15441.1]
  ACS9EU_05550 (MepM) [YDK16276.1]
  ACS9EU_01665 (NlpD) [YDK15566.1]
  ACS9EU_00330 (LysM) [YDK15322.1]

Name of this entry: Enterobacter mori SM41.